Organism: Rufibacter tibetensis 1351, genome GCF_001310085.1 (Bacteroidota); 6 of 8 orthologous groups of one pathway present.

- UbiE, Ubiquinone/menaquinone biosynthesis C-methylase UbiE/MenG (COG2226): DC20_RS03135 (WP_062542497.1, 240 aa), DC20_RS05020 (WP_062542829.1, 252 aa), DC20_RS05625 (WP_062542932.1, 241 aa), DC20_RS10590 (WP_062543802.1, 322 aa), DC20_RS12555 (WP_062544143.1, 224 aa), DC20_RS14980 (WP_062544579.1, 244 aa), DC20_RS21835 (WP_062546161.1, 240 aa), DC20_RS22535 (WP_083470232.1, 256 aa), DC20_RS23670 (WP_316934527.1, 88 aa)
- BioF, 7-keto-8-aminopelargonate synthetase (COG0156; EC 2.3.1.47): DC20_RS06100 (WP_062543012.1, 397 aa), DC20_RS18710 (WP_062545227.1, 412 aa), DC20_RS21020 (WP_062545651.1, 385 aa)
- BioA, Adenosylmethionine-8-amino-7-oxononanoate aminotransferase (COG0161; EC 2.6.1.62): DC20_RS21030 (WP_062545653.1, 428 aa)
- BioD, Dethiobiotin synthetase (COG0132; EC 6.3.3.3): DC20_RS21025 (WP_062545652.1, 216 aa)
- BioB, Biotin synthase (COG0502; EC 2.8.1.6): DC20_RS21015 (WP_062545650.1, 345 aa)
- BirA2, Biotin-protein ligase (COG0340; EC 6.3.4.15): DC20_RS12960 (WP_062544214.1, 252 aa)
Not found in this genome: CypX (COG2124), BioW (COG1424)

Pathway or system: Biotin biosynthesis.
